# Cell cycle organisation > germline development > gamete fusion

Organism: Solanum tuberosum
Source: MapMan bin assignment (PLAZA 5.0)

Cell cycle organisation > germline development > gamete fusion > gamete fusion factor (DMP8-9) (2):
- LOC102591030 (uncharacterized LOC102591030)
- PGSC0003DMG401024894

Cell cycle organisation > germline development > gamete fusion > gamete interaction factor (EC1) (3):
- PGSC0003DMG400003995
- LOC102580184 (egg cell-secreted protein 1.2-like)
- PGSC0003DMG400003996

Identifier: 13.7.2
Parent bin: Cell cycle organisation > germline development
Child terms with annotated genes: Cell cycle organisation > germline development > gamete fusion > gamete fusion factor (DMP8-9) (2); Cell cycle organisation > germline development > gamete fusion > gamete interaction factor (EC1) (3)
